Exchange and demand reactions in Cryobacterium roopkundense RuG17
Subsystem of EMBL GEMs Cryobacterium roopkundense RuG17, a genome-scale metabolic model of Cryobacterium roopkundense RuG17. It holds 133 reactions.

Boundary reactions, extracellular space, both ways: D-Glucose; H2O; H+; 2-Phosphoglycolate; L-alanine-D-glutamate-meso-2,6-diaminoheptanedioate; L-Alanine; Chloride; L Arabinitol; Acetoacetate; Acetaldehyde; Choline; Phosphate; Acetyl-cystine-bimane; Ammonium; 2-Oxoglutarate; L-Malate; L-Asparagine; D-Alanine; L-Glutamine; Glycine; L-Serine; L-Threonine; L-Arginine; Maltose; N-Acetyl-D-glucosamine(anhydrous)N-Acetylmuramic acid; D Arabinose; Fe3+; L-Lysine; Ornithine; Arsenite; Arsenate; Potassium; L-Proline; Beta-Alanine; Cellobiose; Methanol; Alpha Methyl D glucoside; Beta Methylglucoside; Bimane; R R 2 3 Butanediol; Calcium; Catechol; Citrate; Magnesium; Mn2+; Co2+; Zinc; Succinate; CO2; L-Carnitine; Cu2+; O2; L-Glutamate; Diacetyl; Decanoate (n-C10:0); Dodecanoate (n-C12:0); 2-Dehydro-3-deoxy-D-gluconate; D-Lactate; Deoxyribose; D-Serine; Hexadecanoate (n-C16:0); Hexadecenoate (n-C16:1); Octadecenoate (n-C18:1); Tetradecanoate (n-C14:0); Fe2+; Enterochelin; Fe-enterobactin; Folate; D-Fructose; Fumarate; D-Galactarate; Galactomannan(n=4 repeat units mannose, alpha-1,4 man); Galactomannan (n=600 repeat units mannose, alpha-1,4 man); Galactomannan(n=6 repeat units mannose, alpha-1,4 man); Reduced glutathione; D-Gluconate; D Gluconate; Glycerol 3-phosphate; D-Glyceraldehyde; Glycine betaine; Glycolate; Glycerol; Oxidized glutathione; Hydrogen peroxide; Guanine; Hydrogen sulfide; Protoheme; Hexanesulfonate; L-Histidine; 4-Hydroxyphenylacetate; Hypoxanthine; Taurine; Myo-Inositol; Lactose; L-Lactate; D-Malate; Maltoheptaose; Mannotetraose; L-Methionine; L Methionine S oxide; D-Mannitol; Molybdate; Methanesulfonate; NMN; Nitrite; Nitrate; Nitric oxide; Undecaprenyl diphosphate galactose-rhamnose-mannose-abequose-acetyl; Octanoate (n-C8:0); Phenylacetic acid; (R)-Pantothenate; L-Prolinylglycine; Putrescine; Sulfate; Raffinose; Spermidine; Urea; D-Ribose; Salmochelin-S4-Fe-III; Salmochelin-S4; D-Sorbitol; Shikimate; Sucrose; D-tartrate; L-tartrate; Trehalose; Tetradecenoate (n-C14:1); Uracil; Xanthine; D-Xylose.

Boundary reactions, cytosol, leaves the system: 4-Hydroxy-benzyl alcohol; Bis-molybdopterin guanine dinucleotide; Siroheme.